Beta-carotene biosynthesis in Aspergillus arachidicola

Class: Carotenoid biosynthesis. Proteins placed by automatic annotation (unreviewed entries).

Member: lycopene beta-cyclase (EC 5.5.1.19); 15-cis-phytoene synthase (EC 2.5.1.32). Genes: AARAC_007227 (A0A2G7G4V4)
  all-trans-lycopene = gamma-carotene [RHEA:32219]
  gamma-carotene = all-trans-beta-carotene [RHEA:32239]
  2 (2E,6E,10E)-geranylgeranyl diphosphate = 15-cis-phytoene + 2 diphosphate [RHEA:34475]
